FAD biosynthesis in Cesiribacter andamanensis AMV16

Class: Cofactor biosynthesis. Proteins placed by automatic annotation (unreviewed entries).

Sub-pathway: FAD from FMN
Step 1 of 1: FAD synthase (EC 2.7.7.2); riboflavin kinase (EC 2.7.1.26). Genes: ribF (ADICEAN_02325, M7N1F9)
  FMN + ATP + H(+) = FAD + diphosphate [RHEA:17237]
  riboflavin + ATP = FMN + ADP + H(+) [RHEA:14357]
